DUMP biosynthesis in Pedobacter cryophilus

Class: Pyrimidine metabolism. Proteins placed by automatic annotation (unreviewed entries).

Sub-pathway: dUMP from dCTP (dUTP route)
Step 2 of 2: dUTP diphosphatase (EC 3.6.1.23). Genes: dut (FA046_04845, A0A4U1C6Q7)
  dUTP + H2O = dUMP + diphosphate + H(+) [RHEA:10248]
